Transport in Reichenbachiella agariperforans DSM 26134
Subsystem of EMBL GEMs Reichenbachiella agariperforans DSM 26134, a genome-scale metabolic model of Reichenbachiella agariperforans DSM 26134. It holds 55 reactions and 32 genes.
The model file names no subsystems; reactions are grouped by the subsystem or pathway that their identifiers have in BiGG, VMH, KEGG or MetaCyc, so a group may be only a fragment of its pathway.

reaction | equation | compartment | EC | gene rule | PMID
2 Phosphoglycolate transport inout via proton symport | H+ [extracellular space] + 2-Phosphoglycolate [extracellular space] <=> 2-Phosphoglycolate [cytosol] + H+ [cytosol] | several | - | - | -
4-hydroxy-L-threonine transport | 4-Hydroxy-L-threonine [extracellular space] <=> 4-Hydroxy-L-threonine [periplasm] | several | - | WP_073121683.1 | -
Adenosine transport in via proton symport | Adenosine [extracellular space] + H+ [extracellular space] => Adenosine [cytosol] + H+ [cytosol] | several | - | WP_073125479.1 | -
L-arabinose transport via proton symport | L-Arabinose [extracellular space] + H+ [extracellular space] <=> L-Arabinose [cytosol] + H+ [cytosol] | several | - | WP_073120194.1 | -
L aspartate reversible transport via proton symport | L-Aspartate [extracellular space] + H+ [extracellular space] <=> L-Aspartate [cytosol] + H+ [cytosol] | several | - | WP_073121090.1 | -
Cadminum transport out via antiport | Cadmium [cytosol] + H+ [extracellular space] + Potassium [extracellular space] => H+ [cytosol] + Potassium [cytosol] + Cadmium [extracellular space] | several | - | WP_073118657.1 | -
Citrulline reversible transport via proton symport | H+ [extracellular space] + L-Citrulline [extracellular space] <=> L-Citrulline [cytosol] + H+ [cytosol] | several | - | - | -
Citrate transport in via Ni complex | Citrate [extracellular space] + H+ [extracellular space] + Nickel [extracellular space] => Citrate [cytosol] + H+ [cytosol] + Nickel [cytosol] | several | - | - | -
Cobalt (Co+2) transport via diffusion (extracellular to cytoplasm) | Co2+ [cytosol] <=> Co2+ [extracellular space] | several | - | WP_073118671.1 | -
Cys Gly transport in via symport | Cys-Gly [extracellular space] + H+ [extracellular space] => Cys-Gly [cytosol] + H+ [cytosol] | several | - | - | -
Cytidine transport in via proton symport | Cytidine [extracellular space] + H+ [extracellular space] => Cytidine [cytosol] + H+ [cytosol] | several | - | WP_073125479.1 | -
D-alanine transport via proton symport | D-Alanine [extracellular space] + H+ [extracellular space] <=> D-Alanine [cytosol] + H+ [cytosol] | several | - | WP_073121784.1 or WP_073125136.1 | -
D-serine transport via proton symport | H+ [extracellular space] + D-Serine [extracellular space] <=> H+ [cytosol] + D-Serine [cytosol] | several | - | WP_073121784.1 | -
Iron (II) transport via ABC system | ATP [cytosol] + H2O [cytosol] + Fe2+ [extracellular space] => ADP [cytosol] + Fe2+ [cytosol] + H+ [cytosol] + Phosphate [cytosol] | several | - | WP_073121049.1 | -
Iron  III  dicitrate transport via ABC system | ATP [cytosol] + H2O [cytosol] + 2 Citrate [extracellular space] + Fe3+ [extracellular space] => ADP [cytosol] + 2 Citrate [cytosol] + Fe3+ [cytosol] + H+ [cytosol] + Phosphate [cytosol] | several | - | WP_084190263.1 | -
D-fructose transport in via proton symport (periplasm) | D-Fructose [periplasm] + H+ [periplasm] => D-Fructose [cytosol] + H+ [cytosol] | several | - | WP_084190392.1 | -
Galactomannan transport via ABC system | ATP [cytosol] + H2O [cytosol] + Galactomannan(n=6 repeat units mannose, alpha-1,4 man) [extracellular space] => ADP [cytosol] + H+ [cytosol] + Phosphate [cytosol] + Galactomannan(n=6 repeat units mannose, alpha-1,4 man) [cytosol] | several | - | - | -
D galactose transport in via proton symport | D-Galactose [extracellular space] + H+ [extracellular space] => D-Galactose [cytosol] + H+ [cytosol] | several | - | WP_073120194.1 | -
D-galacturonate transport via proton symport, reversible | D-Galacturonate [extracellular space] + H+ [extracellular space] <=> D-Galacturonate [cytosol] + H+ [cytosol] | several | - | WP_073122877.1 | -
D-gluconate transport via proton symport, reversible | D-Gluconate [extracellular space] + H+ [extracellular space] <=> D-Gluconate [cytosol] + H+ [cytosol] | several | - | WP_073120438.1 | -
D-glucuronate transport via proton symport, reversible | D-Glucuronate [extracellular space] + H+ [extracellular space] <=> D-Glucuronate [cytosol] + H+ [cytosol] | several | - | WP_073122877.1 | -
L-glutamate transport via ABC system | ATP [cytosol] + H2O [cytosol] + L-Glutamate [extracellular space] => ADP [cytosol] + L-Glutamate [cytosol] + H+ [cytosol] + Phosphate [cytosol] | several | 3.6.3.21 | WP_073124204.1 and WP_084190441.1 | -
L glutamate transport via proton symport  reversible | L-Glutamate [extracellular space] + H+ [extracellular space] <=> L-Glutamate [cytosol] + H+ [cytosol] | several | - | WP_073121090.1 | -
Glucan transport via ATP transporter | ATP [cytosol] + H2O [cytosol] + Beta-1,3/1,4-glucan (Barley, n=6, Glc beta1->3,4 Glc) [extracellular space] => ADP [cytosol] + H+ [cytosol] + Phosphate [cytosol] + Beta-1,3/1,4-glucan (Barley, n=6, Glc beta1->3,4 Glc) [cytosol] | several | - | - | -
Glucan transport via ATP transporter | ATP [cytosol] + H2O [cytosol] + Beta-1,3/1,4-glucan (Barley, n=4, Glc beta1->3,4 Glc) [extracellular space] => ADP [cytosol] + H+ [cytosol] + Phosphate [cytosol] + Beta-1,3/1,4-glucan (Barley, n=4, Glc beta1->3,4 Glc) [cytosol] | several | - | - | -
Glycine betaine transport via ABC system | ATP [cytosol] + H2O [cytosol] + Glycine betaine [extracellular space] => ADP [cytosol] + Glycine betaine [cytosol] + H+ [cytosol] + Phosphate [cytosol] | several | - | - | -
Glycine betaine transport via proton symport, reversible | Glycine betaine [extracellular space] + H+ [extracellular space] <=> Glycine betaine [cytosol] + H+ [cytosol] | several | - | WP_073121672.1 | -
Hexadecanoate transport via proton symport | H+ [periplasm] + Hexadecanoate (n-C16:0) [periplasm] => H+ [cytosol] + Hexadecanoate (n-C16:0) [cytosol] | several | - | WP_073121750.1 | -
L histidine reversible transport via proton symport | H+ [extracellular space] + L-Histidine [extracellular space] <=> H+ [cytosol] + L-Histidine [cytosol] | several | - | WP_073125178.1 | -
Indoleacetaldehyde transport  extracellular | Indole 3 acetaldehyde [cytosol] <=> Indole 3 acetaldehyde [extracellular space] | several | - | - | -
Inositol transport in via proton symport | H+ [extracellular space] + Myo-Inositol [extracellular space] <=> H+ [cytosol] + Myo-Inositol [cytosol] | several | - | - | -
Potassium transport via uniport (facilitated diffusion) | Potassium [extracellular space] => Potassium [cytosol] | several | - | WP_073121311.1 | -
Lactose transport via PEP:Pyr PTS | Phosphoenolpyruvate [cytosol] + Lactose [extracellular space] => Pyruvate [cytosol] + Lactose-6-phosphate [cytosol] | several | - | - | -
L-leucine transport in via sodium symport | L-Leucine [periplasm] + Sodium [periplasm] <=> L-Leucine [cytosol] + Sodium [cytosol] | several | - | - | -
Laminoribiose transport via ABC-transporter | ATP [cytosol] + H2O [cytosol] + Laminaribiose [extracellular space] => ADP [cytosol] + H+ [cytosol] + Phosphate [cytosol] + Laminaribiose [cytosol] | several | - | - | -
Malate HNa lactate antiporter | L-Lactate [cytosol] + Sodium [cytosol] + 2 H+ [extracellular space] + L-Malate [extracellular space] => 2 H+ [cytosol] + L-Malate [cytosol] + L-Lactate [extracellular space] + Sodium [extracellular space] | several | - | WP_073119528.1 | -
MALTHPabc | ATP [cytosol] + H2O [cytosol] + Maltoheptaose [extracellular space] => ADP [cytosol] + H+ [cytosol] + Maltoheptaose [cytosol] + Phosphate [cytosol] | several | - | - | -
Magnesium transport in/out via permease (no H+) | Magnesium [extracellular space] => Magnesium [cytosol] | several | - | WP_073118671.1 or WP_084190612.1 | -
Manganese transport via ABC system | ATP [cytosol] + H2O [cytosol] + Mn2+ [extracellular space] => ADP [cytosol] + H+ [cytosol] + Mn2+ [cytosol] + Phosphate [cytosol] | several | 3.6.3.35 | WP_073118348.1 and WP_073118350.1 and WP_073118352.1 and WP_073118354.1 | -
Ammonia ireversible transport (periplasm) | H+ [periplasm] + Ammonium [periplasm] => H+ [cytosol] + Ammonium [cytosol] | several | - | WP_073121021.1 or WP_073123761.1 | -
O-antigen unit (O5) translocase | H+ [periplasm] + Undecaprenyl diphosphate galactose-rhamnose-mannose-abequose-acetyl [cytosol] => H+ [cytosol] + Undecaprenyl diphosphate galactose-rhamnose-mannose-abequose-acetyl [periplasm] | several | - | - | -
O-antigen unit (O5) translocase | Undecaprenyl diphosphate galactose-rhamnose-mannose-abequose-acetyl [periplasm] => Undecaprenyl diphosphate galactose-rhamnose-mannose-abequose-acetyl [extracellular space] | several | - | - | -
Phosphate transport in/out via three Na+ symporter | 3 Sodium [extracellular space] + Phosphate [extracellular space] => 3 Sodium [cytosol] + Phosphate [cytosol] | several | - | WP_073124587.1 | -
Sulfate transport in via proton symport | H+ [extracellular space] + Sulfate [extracellular space] => H+ [cytosol] + Sulfate [cytosol] | several | - | WP_073119649.1 or WP_073125138.1 or WP_084190375.1 | -
Sulfur diffusion | Sulfur [extracellular space] <=> Sulfur [cytosol] | several | - | none (spontaneous) | -
Thymidine transport in via proton symport | H+ [extracellular space] + Thymidine [extracellular space] => H+ [cytosol] + Thymidine [cytosol] | several | - | WP_073125479.1 | -
Urate permease | H+ [extracellular space] + Urate [extracellular space] <=> H+ [cytosol] + Urate [cytosol] | several | - | - | -
Xylotriose ABC transport | ATP [cytosol] + H2O [cytosol] + Xylotriose [extracellular space] => ADP [cytosol] + H+ [cytosol] + Phosphate [cytosol] + Xylotriose [cytosol] | several | - | - | -
Oligo-xylan ABC transport | ATP [cytosol] + H2O [cytosol] + Xylan (4 backbone units, 1 glcur side chain) [extracellular space] => ADP [cytosol] + H+ [cytosol] + Phosphate [cytosol] + Xylan (4 backbone units, 1 glcur side chain) [cytosol] | several | - | - | -
Xylobiose ABC transport | ATP [cytosol] + H2O [cytosol] + Xylobiose [extracellular space] => ADP [cytosol] + H+ [cytosol] + Phosphate [cytosol] + Xylobiose [cytosol] | several | - | - | -
D-xylose transport in via proton symport | H+ [extracellular space] + D-Xylose [extracellular space] => H+ [cytosol] + D-Xylose [cytosol] | several | - | WP_073120194.1 | -
Citrate transport in via Zn complex | Citrate [extracellular space] + H+ [extracellular space] + Zinc [extracellular space] => Citrate [cytosol] + H+ [cytosol] + Zinc [cytosol] | several | - | - | -
Zinc transport out via antiport | Zinc [cytosol] + H+ [extracellular space] + Potassium [extracellular space] => H+ [cytosol] + Potassium [cytosol] + Zinc [extracellular space] | several | - | WP_073118657.1 | -
Copper transport via ABC system | ATP [cytosol] + H2O [cytosol] + Cu2+ [extracellular space] => ADP [cytosol] + Cu2+ [cytosol] + H+ [cytosol] + Phosphate [cytosol] | several | 3.6.3.4 | - | -
Copper export via ATPase | ATP [cytosol] + Cu2+ [cytosol] + H2O [cytosol] => ADP [cytosol] + H+ [cytosol] + Phosphate [cytosol] + Cu2+ [extracellular space] | several | 3.6.3.4 | WP_073122889.1 | -

Genes: WP_073121683.1, WP_073125479.1, WP_073120194.1, WP_073121090.1, WP_073118657.1, WP_073118671.1, WP_073122889.1, WP_073121784.1, WP_073125136.1, WP_073121049.1, WP_084190263.1, WP_084190392.1, WP_073122877.1, WP_073120438.1, WP_073124204.1, WP_084190441.1, WP_073121672.1, WP_073121750.1, WP_073125178.1, WP_073121311.1, WP_073119528.1, WP_084190612.1, WP_073118348.1, WP_073118350.1, WP_073118352.1, WP_073118354.1, WP_073121021.1, WP_073123761.1, WP_073124587.1, WP_073119649.1, WP_073125138.1, WP_084190375.1